Menaquinone biosynthesis in Paradevosia shaoguanensis J5-3

Genome GCF_016801025.1 (Alphaproteobacteria); 5 of 12 orthologous groups present.

- MenH, 2-succinyl-6-hydroxy-2,4-cyclohexadiene-1-carboxylate synthase (COG0596; EC 4.2.99.20): JNE37_RS01210 (WP_203065060.1, 324 aa), JNE37_RS01760 (WP_203065123.1, 288 aa), JNE37_RS02500 (WP_203065204.1, 198 aa), JNE37_RS04255 (WP_203065416.1, 261 aa), JNE37_RS04665 (WP_203065469.1, 274 aa), JNE37_RS04960 (WP_203065511.1, 302 aa), JNE37_RS06430 (WP_203065707.1, 270 aa), JNE37_RS06890 (WP_035029363.1, 258 aa), JNE37_RS07865 (WP_203065877.1, 407 aa), JNE37_RS08040 (WP_203065891.1, 268 aa), JNE37_RS08135 (WP_203065901.1, 231 aa), JNE37_RS08830 (WP_203065989.1, 300 aa), JNE37_RS10870 (WP_203066254.1, 323 aa), JNE37_RS14255 (WP_203063420.1, 291 aa), JNE37_RS15045 (WP_203063586.1, 287 aa), JNE37_RS15580 (WP_203063675.1, 251 aa), JNE37_RS16795 (WP_203063944.1, 252 aa), JNE37_RS19390 (WP_203064421.1, 264 aa), JNE37_RS19760 (WP_203064530.1, 280 aa), JNE37_RS21465 (WP_052152380.1, 311 aa), JNE37_RS21920 (WP_203064831.1, 245 aa), JNE37_RS22015 (WP_203064843.1, 318 aa)
- MenE/FadK, O-succinylbenzoic acid-CoA ligase (COG0318; EC 6.2.1.26): JNE37_RS11915 (WP_203062945.1, 573 aa)
- FadM, 1,4-dihydroxy-2-naphthoyl-CoA hydrolase (COG0824; EC 3.1.2.28): JNE37_RS05195 (WP_203065547.1, 160 aa), JNE37_RS12130 (WP_246513228.1, 130 aa)
- Add, 6-amino-6-deoxyfutalosine deaminase (COG1816; EC 3.5.4.40): JNE37_RS03560 (WP_203065331.1, 316 aa)
- MtnN, Futalosine hydrolase (COG0775; EC 3.2.2.26): JNE37_RS17695 (WP_246513685.1, 483 aa)
Not found in this genome: MenF (COG1169), MenD (COG1165), MenC (COG1441), MenB (COG0447), MenA (COG1575), MqnA (COG1427), MqnD (COG2107)
